# Cyanoamino acid metabolism - Ruminococcus gauvreauii
KEGG pathway rgv00460
Organism: Ruminococcus gauvreauii (Prokaryotes > Bacteria > Clostridia > Ruminococcus)
Derived from the reference map by orthology, which does not show that the pathway is active here.
Class: Metabolism > Metabolism of other amino acids

Reactions
L-Aspartate => L-Asparagine. ATP + L-Aspartate + Ammonia <=> AMP + Diphosphate + L-Asparagine (R00483, EC 6.3.1.1). Catalysed by aspartate--ammonia ligase: asnA (NQ502_06245).
Dhurrin => (S)-4-Hydroxymandelonitrile. Dhurrin + H2O <=> (S)-4-Hydroxymandelonitrile + beta-D-Glucose (R10035, EC 3.2.1.21). Catalysed by beta-glucosidase: NQ502_13050.
Glycine <=> L-Serine. 5,10-Methylenetetrahydrofolate + Glycine + H2O <=> Tetrahydrofolate + L-Serine (R00945, EC 2.1.2.1). Catalysed by glycine hydroxymethyltransferase: NQ502_04880.
Prunasin => Mandelonitrile. Prunasin + H2O <=> Mandelonitrile + D-Glucose (R02558, EC 3.2.1.21). Catalysed by beta-glucosidase: NQ502_13050.
Amygdalin => Prunasin. Prunasin + D-Glucose <=> Amygdalin + H2O (R02985, EC 3.2.1.21). Catalysed by beta-glucosidase: NQ502_13050.
Lotaustralin => (2R)-2-Hydroxy-2-methylbutanenitrile. Lotaustralin + H2O <=> (2R)-2-Hydroxy-2-methylbutanenitrile + beta-D-Glucose (R10039, EC 3.2.1.21). Catalysed by beta-glucosidase: NQ502_13050.
Linamarin => Acetone cyanohydrin. Linamarin + H2O <=> Acetone cyanohydrin + beta-D-Glucose (R10040, EC 3.2.1.21). Catalysed by beta-glucosidase: NQ502_13050.
